Folate biosynthesis in [Phormidium] sp. ETS-05

Genome GCF_016446395.1 (Cyanobacteriota); 5 of 9 orthologous groups present.

- FolE, GTP cyclohydrolase I (COG0302; EC 3.5.4.16): HEQ85_RS09095 (WP_199249242.1, 243 aa), HEQ85_RS18240 (WP_199246051.1, 210 aa)
- FolB, Dihydroneopterin aldolase (COG1539; EC 4.1.2.25): HEQ85_RS08930 (WP_199249211.1, 128 aa)
- FolK, 7,8-dihydro-6-hydroxymethylpterin-pyrophosphokinase (COG0801; EC 2.7.6.3): HEQ85_RS14090 (WP_199245170.1, 161 aa)
- FolP, Dihydropteroate synthase (COG0294; EC 2.5.1.15): HEQ85_RS09950 (WP_199249379.1, 274 aa), HEQ85_RS10065 (WP_199250318.1, 127 aa)
- FolC, Folylpolyglutamate synthase/Dihydrofolate synthase (COG0285; EC 6.3.2.12;EC 6.3.2.17): HEQ85_RS25105 (WP_199247388.1, 416 aa)
Not found in this genome: FolE2 (COG1469), NIF3 (COG0327), PhoA (COG1785), FolA (COG0262)
